UDP-alpha-D-glucuronate biosynthesis in Massilia forsythiae

Class: Nucleotide-sugar biosynthesis. Proteins placed by automatic annotation (unreviewed entries).

Sub-pathway: UDP-alpha-D-glucuronate from UDP-alpha-D-glucose
Step 1 of 1: UDP-glucose 6-dehydrogenase (EC 1.1.1.22). Genes: HH212_01250 (A0A7Z2VTH9), HH212_07670 (A0A7Z2W1N0)
  UDP-alpha-D-glucose + 2 NAD(+) + H2O = UDP-alpha-D-glucuronate + 2 NADH + 3 H(+) [RHEA:23596]
